Citric Acid Cycle in Alloscardovia criceti DSM 17774
Subsystem of EMBL GEMs Alloscardovia criceti DSM 17774, a genome-scale metabolic model of Alloscardovia criceti DSM 17774. It holds 6 reactions and 6 genes.
The model file names no subsystems; reactions are grouped by the subsystem or pathway that their identifiers have in BiGG, VMH, KEGG or MetaCyc, so a group may be only a fragment of its pathway.

1. Fumarase, EC 4.2.1.2
   Fumarate + H2O ⇌ L-Malate  (cytosol)

2. Malate dehydrogenase, EC 1.1.1.37
   L-Malate + NAD+ ⇌ H+ + NADH + Oxaloacetate  (cytosol)
   Genes: WP_018142688.1

3. Citrate synthase, EC 2.3.3.3
   Acetyl-CoA + H2O + Oxaloacetate → Citrate + CoA + H+  (cytosol)
   Genes: WP_018143147.1

4. Aconitase, EC 4.2.1.3
   Citrate ⇌ Isocitrate  (cytosol)
   Genes: WP_018143146.1

5. Isocitrate dehydrogenase (NADP), EC 1.1.1.42
   Isocitrate + NADP+ ⇌ 2-Oxoglutarate + CO2 + NADPH  (cytosol)
   Genes: WP_018143148.1

6. Succinyl-CoA synthetase (ADP-forming), EC 6.2.1.5
   ATP + CoA + Succinate ⇌ ADP + Phosphate + Succinyl-CoA  (cytosol)
   Genes: WP_018143673.1 and WP_018143674.1